One carbon pool by folate - Spirosoma pollinicola
KEGG pathway spir00670
Organism: Spirosoma pollinicola (Prokaryotes > Bacteria > Bacteroidota > Spirosoma)
The steps and any description are KEGG's general ones. This genome's genes are matched to them by orthology.
Class: Metabolism > Metabolism of cofactors and vitamins

Methionine degradation (module M00035, complete in this genome)
1) L-Methionine => S-Adenosyl-L-methionine. Orthophosphate + Diphosphate + S-Adenosyl-L-methionine <=> ATP + L-Methionine + H2O (R00177, EC 2.5.1.6). Catalysed by S-adenosylmethionine synthetase: CWM47_09260.
2) S-Adenosyl-L-methionine => S-Adenosyl-L-homocysteine. S-Adenosyl-L-methionine + DNA cytosine <=> S-Adenosyl-L-homocysteine + 5-Methylcytosine in DNA (R04858, EC 2.1.1.37). Catalysed by DNA (cytosine-5)-methyltransferase 1: CWM47_10240, CWM47_37900.
3) S-Adenosyl-L-homocysteine => L-Homocysteine. S-Adenosyl-L-homocysteine + H2O <=> Adenosine + L-Homocysteine (R00192, EC 3.13.2.1). Catalysed by adenosylhomocysteinase: CWM47_05350.
4) L-Serine + L-Homocysteine => L-Cystathionine. L-Serine + L-Homocysteine <=> L-Cystathionine + H2O (R01290, EC 4.2.1.22). Catalysed by cystathionine beta-synthase: CWM47_15965.

C1-unit interconversion, prokaryotes (module M00140, partly present)
1) Tetrahydrofolate <=> 5,10-Methylenetetrahydrofolate. 5,10-Methylenetetrahydrofolate + Glycine + H2O <=> Tetrahydrofolate + L-Serine (R00945, EC 2.1.2.1). Catalysed by glycine hydroxymethyltransferase: glyA (CWM47_26195).
2) 5,10-Methylenetetrahydrofolate <=> 5,10-Methenyltetrahydrofolate. 5,10-Methylenetetrahydrofolate + NADP+ <=> 5,10-Methenyltetrahydrofolate + NADPH (R01220, EC 1.5.1.5). Catalysed by methylenetetrahydrofolate dehydrogenase (NADP+) / methenyltetrahydrofolate cyclohydrolase: CWM47_04050.
3) 5,10-Methenyltetrahydrofolate <=> 10-Formyltetrahydrofolate. 5,10-Methenyltetrahydrofolate + H2O <=> 10-Formyltetrahydrofolate + H+ (R01655, EC 3.5.4.9). Catalysed by methylenetetrahydrofolate dehydrogenase (NADP+) / methenyltetrahydrofolate cyclohydrolase: CWM47_04050.
4) 10-Formyltetrahydrofolate <=> Tetrahydrofolate. Reaction R00943. No gene is listed for this step.

Further reactions
* L-Cystathionine => L-Cysteine. L-Cystathionine + H2O <=> L-Cysteine + Ammonia + 2-Oxobutanoate (R01001, EC 4.4.1.1). Catalysed by cystathionine gamma-lyase: CWM47_10725.
* 5-Methyltetrahydrofolate <=> Tetrahydrofolate. 5-Methyltetrahydrofolate + L-Homocysteine <=> Tetrahydrofolate + L-Methionine (R00946, EC 2.1.1.13). Catalysed by 5-methyltetrahydrofolate--homocysteine methyltransferase: CWM47_05880.
* Tetrahydrofolate <=> 5,10-Methylenetetrahydrofolate. [Protein]-S8-aminomethyldihydrolipoyllysine + Tetrahydrofolate <=> Dihydrolipoylprotein + 5,10-Methylenetetrahydrofolate + Ammonia (R04125, EC 2.1.2.10). Catalysed by glycine cleavage system T protein (aminomethyltransferase): gcvT (CWM47_05170).
* 5,10-Methylenetetrahydrofolate <=> Dihydrofolate. dUMP + 5,10-Methylenetetrahydrofolate <=> Dihydrofolate + dTMP (R02101, EC 2.1.1.45). Catalysed by thymidylate synthase: CWM47_00725.
* Dihydrofolate <=> Tetrahydrofolate. Tetrahydrofolate + NAD+ <=> Dihydrofolate + NADH + H+ (R00936, EC 1.5.1.3). Catalysed by dihydrofolate reductase: CWM47_30065.
* Dihydrofolate <=> Tetrahydrofolate. Tetrahydrofolate + NADP+ <=> Dihydrofolate + NADPH + H+ (R00939, EC 1.5.1.3). Catalysed by dihydrofolate reductase: CWM47_30065.
* 5,10-Methylenetetrahydrofolate => 5-Methyltetrahydrofolate. 5-Methyltetrahydrofolate + NAD+ <=> 5,10-Methylenetetrahydrofolate + NADH + H+ (R07168, EC 1.5.1.54). Catalysed by methylenetetrahydrofolate reductase (NADH): metF (CWM47_30525).
* 5,10-Methenyltetrahydrofolate => Folinic acid. Folinic acid <=> 5,10-Methenyltetrahydrofolate + H2O (R02300, EC 2.1.2.10). Catalysed by glycine cleavage system T protein (aminomethyltransferase): gcvT.
* Folinic acid => 5,10-Methenyltetrahydrofolate. ATP + Folinic acid + H+ <=> ADP + Orthophosphate + 5,10-Methenyltetrahydrofolate (R02301, EC 6.3.3.2). Catalysed by 5-formyltetrahydrofolate cyclo-ligase: CWM47_15105.
* 5,10-Methenyltetrahydrofolate => Tetrahydrofolate. 5'-Phosphoribosylglycinamide + 5,10-Methenyltetrahydrofolate + H2O <=> 5'-Phosphoribosyl-N-formylglycinamide + Tetrahydrofolate (R04326, EC 2.1.2.2). Catalysed by phosphoribosylglycinamide formyltransferase 1: CWM47_26675.
* 10-Formyltetrahydrofolate => Tetrahydrofolate. 10-Formyltetrahydrofolate + H2O <=> Formate + Tetrahydrofolate (R00944, EC 3.5.1.10). Catalysed by formyltetrahydrofolate deformylase: purU (CWM47_15445).
* 10-Formyltetrahydrofolate <=> Tetrahydrofolate. 10-Formyltetrahydrofolate + 5'-Phosphoribosylglycinamide <=> Tetrahydrofolate + 5'-Phosphoribosyl-N-formylglycinamide (R04325, EC 2.1.2.2). Catalysed by phosphoribosylglycinamide formyltransferase 1: CWM47_26675.
* 10-Formyltetrahydrofolate <=> Tetrahydrofolate. 10-Formyltetrahydrofolate + 1-(5'-Phosphoribosyl)-5-amino-4-imidazolecarboxamide <=> Tetrahydrofolate + 1-(5'-Phosphoribosyl)-5-formamido-4-imidazolecarboxamide (R04560, EC 2.1.2.3). Catalysed by phosphoribosylaminoimidazolecarboxamide formyltransferase / IMP cyclohydrolase: CWM47_10865.
* Folate => Tetrahydrofolate. Tetrahydrofolate + 2 NAD+ <=> Folate + 2 NADH + 2 H+ (R00937, EC 1.5.1.3). Catalysed by dihydrofolate reductase: CWM47_30065.
* Folate => Tetrahydrofolate. Tetrahydrofolate + 2 NADP+ <=> Folate + 2 NADPH + 2 H+ (R00940, EC 1.5.1.3). Catalysed by dihydrofolate reductase: CWM47_30065.
* Folate <=> Dihydrofolate. Dihydrofolate + NAD+ <=> Folate + NADH + H+ (R02235, EC 1.5.1.3). Catalysed by dihydrofolate reductase: CWM47_30065.
* Folate <=> Dihydrofolate. Dihydrofolate + NADP+ <=> Folate + NADPH + H+ (R02236, EC 1.5.1.3). Catalysed by dihydrofolate reductase: CWM47_30065.

Other genes on the map
* gcvP (CWM47_14915): glycine dehydrogenase (aminomethyl-transferring) [K00281; EC 1.4.4.2]
* lpdA (CWM47_15635): dihydrolipoyl dehydrogenase [K00382; EC 1.8.1.4]
* lpdA (CWM47_27155): dihydrolipoyl dehydrogenase [K00382; EC 1.8.1.4]
* gcvH (CWM47_24620): glycine cleavage system protein H [K02437]

Modules complete in this genome
* Tetrahydrofolate biosynthesis, GTP => THF (M00126)
* Methionine degradation (M00035)
* Cysteine biosynthesis, homocysteine + serine => cysteine (M00338)
* Glycine cleavage system (M00621)
